Organism: Fervidibacillus albus MEBiC13591, genome GCF_026547225.1 (Bacilli); 8 of 27 orthologous groups of one pathway present.

- GspE, Type II secretion system/type IV pilus assembly ATPase GspE/PulE/PilB (COG2804): OE104_RS03610 (WP_275419046.1, 358 aa), OE104_RS09645 (WP_275416653.1, 550 aa)
- GspF, Type II secretion system/type IV pilus membrane platform protein GspF/PulF/PilC (COG1459): OE104_RS03615 (WP_275418219.1, 343 aa), OE104_RS09655 (WP_275416655.1, 401 aa)
- GspL, Type II secretion system/type IV pilus alignment protein GspL/PulL/PilM (COG4972): OE104_RS09665 (WP_275416657.1, 326 aa)
- GspM, Type II secretion system/type IV pilus alignment protein GspM/PulM/PilN (COG3166): OE104_RS09670 (WP_275416658.1, 197 aa)
- GspO, Type II secretion system/type IV prepilin peptidase GspO/PulO/PilD (COG1989): OE104_RS09680 (WP_275416660.1, 251 aa)
- GspO, Type II secretion system/type IV prepilin peptidase GspO/PulO/PilD (COG2165): OE104_RS03625 (WP_275418222.1, 68 aa), OE104_RS09635 (WP_275416651.1, 141 aa), OE104_RS09660 (WP_275416656.1, 152 aa)
- PulJ, Type II secretion system protein PulJ/XcpW (COG4795): OE104_RS09630 (WP_275416650.1, 175 aa)
- PilT, Type IV pilus retraction ATPase PilT/PilU (COG2805): OE104_RS09650 (WP_275416654.1, 350 aa)
Not found in this genome: EpsS (COG6003), FimT (COG4970), GspC (COG3031), GspD (COG1450), GspN (COG6001), GspS (COG6002), ComE (COG4796), PilO (COG3167), FimV (COG3170), PilA (COG4969), PilE (COG4968), PilF (COG3063), PilJ (COG6004), PilV (COG4967), PilW (COG4966), PilX (COG4726), PilY1 (COG3419), PilX2 (COG6006), PilY2 (COG6005)

Pathway or system: Type II secretion/Type IV pili.
